CTP biosynthesis via de novo pathway in gamma proteobacterium HTCC2207

Class: Pyrimidine metabolism. Proteins placed by automatic annotation (unreviewed entries).

Sub-pathway: UDP from UMP (UMPK route)
Step 1 of 1: UMP kinase (EC 2.7.4.22). Genes: pyrH (GB2207_01142, Q1YTX1)
  UMP + ATP = UDP + ADP [RHEA:24400]

Sub-pathway: CTP from UDP
Step 2 of 2: CTP synthase (glutamine hydrolyzing) (EC 6.3.4.2). Genes: pyrG (GB2207_10938, Q1YSS9)
  UTP + L-glutamine + ATP + H2O = CTP + L-glutamate + ADP + phosphate + 2 H(+) [RHEA:26426]
  UTP + NH4(+) + ATP = CTP + ADP + phosphate + 2 H(+) [RHEA:16597]
  L-glutamine + H2O = L-glutamate + NH4(+) [RHEA:15889]
